Gluconeogenesis in Roseateles oligotrophus

Class: Carbohydrate biosynthesis. Proteins placed by automatic annotation (unreviewed entries).

Member: phosphoenolpyruvate carboxykinase (GTP) (EC 4.1.1.32). Genes: pckG (HNP55_001930, A0A840L6J2)
  oxaloacetate + GTP = phosphoenolpyruvate + GDP + CO2 [RHEA:10388]
Member: pyruvate, water dikinase (EC 2.7.9.2). Genes: HNP55_000572 (A0A840L9N2)
  pyruvate + ATP + H2O = phosphoenolpyruvate + AMP + phosphate + 2 H(+) [RHEA:11364]
Member: glucose-6-phosphate isomerase (EC 5.3.1.9). Genes: pgi (HNP55_003332, A0A840LF17)
  alpha-D-glucose 6-phosphate = beta-D-fructose 6-phosphate [RHEA:11816]
Member: triose-phosphate isomerase (EC 5.3.1.1). Genes: tpiA (HNP55_003471, A0A840LDC7)
  D-glyceraldehyde 3-phosphate = dihydroxyacetone phosphate [RHEA:18585]
